Gemmobacter-aquarius (paromita98/RECONSTRUCTION-OF-GENOME-SCALE-METABOLIC-MODEL): L-lysine degradation II (L-pipecolate pathway)
Organism: Paragemmobacter aquarius
9 reactions and 2 genes.

reaction | equation | compartment | EC | gene rule | PMID
rxn00928_c0: L-proline:NAD+ 2-oxidoreductase | 2 H+ + NADH + 1-Pyrroline-2-carboxylate -> NAD + L-Proline | cytosol | 1.5.1.49, 1.5.1.1 | NZ_CP028919_1_230575_229589 | -
rxn00930_c0: L-proline:NADP+ 2-oxidoreductase | 2 H+ + NADPH + 1-Pyrroline-2-carboxylate -> NADP + L-Proline | cytosol | 1.5.1.49, 1.5.1.1 | NZ_CP028919_1_230575_229589 | -
rxn01578_c0: L-Pipecolate:NAD+ 2-oxidoreductase | NAD + L-Pipecolate -> 2 H+ + NADH + delta1-Piperideine-2-carboxylate | cytosol | 1.5.1.49, 1.5.1.1 | NZ_CP028919_1_230575_229589 | -
rxn01579_c0: L-Pipecolate:NADP+ 2-oxidoreductase | NADP + L-Pipecolate -> 2 H+ + NADPH + delta1-Piperideine-2-carboxylate | cytosol | 1.5.1.49, 1.5.1.1 | NZ_CP028919_1_230575_229589 | -
rxn01580_c0: L-Pipecolate:oxygen 1,6-oxidoreductase | O2 + L-Pipecolate -> H+ + H2O2 + delta1-Piperideine-6-L-carboxylate | cytosol | 1.5.3.7 | - | -
rxn02224_c0: L-2-Aminoadipate-6-semialdehyde:NAD(P)+ 6-oxidoreductase | PPi + alpha-Aminoadipoyl-C6-AMP -> ATP + L-2-Aminoadipate | cytosol | 1.2.1.31 | - | -
rxn01423_c0: L-2-Aminoadipate:2-oxoglutarate aminotransferase | 2-Oxoglutarate + L-2-Aminoadipate <-> L-Glutamate + 2-Oxoadipate | cytosol | 2.6.1.39 | NZ_CP028918_1_725914_724802 | -
rxn02226_c0: L-2-Aminoadipate-6-semialdehyde:NAD+ 6-oxidoreductase | H2O + NAD + 2-Aminoadipate 6-semialdehyde <-> 2 H+ + NADH + L-2-Aminoadipate | cytosol | 1.2.1.31 | - | -
rxn02227_c0: L-2-Aminoadipate-6-semialdehyde:NADP+ 6-oxidoreductase | H2O + NADP + 2-Aminoadipate 6-semialdehyde <-> 2 H+ + NADPH + L-2-Aminoadipate | cytosol | 1.2.1.31 | - | -

Genes: NZ_CP028919_1_230575_229589, NZ_CP028918_1_725914_724802